Organism: Acidipila rosea. Proteins placed by automatic annotation (unreviewed entries).

Sub-pathway: sirohydrochlorin from precorrin-2
Step 1 of 1: precorrin-2 dehydrogenase (EC 1.3.1.76). Genes: C7378_0681 (A0A4R1LDS2)
  precorrin-2 + NAD(+) = sirohydrochlorin + NADH + 2 H(+) [RHEA:15613]

Pathway: siroheme biosynthesis (porphyrin-containing compound metabolism) in Acidipila rosea.
